One subsystem of 16bestgem Ascophyllum nodosum MALE, a genome-scale metabolic model of Ascophyllum nodosum: 5 reactions and 26 genes.

reaction | equation | compartment | EC | gene rule | PMID
L-Tryptophan decarboxy-lyase | L-tryptophan + H+ → tryptamine + CO2 | cytosol | - | (A_nodosum_M_contig4779_5_1 and A_nodosum_M_contig787_21_1) or (A_nodosum_M_contig1444_4_1 and A_nodosum_M_contig1444_5_2) or (A_nodosum_M_contig145_3_3) or (A_nodosum_M_contig145_14_1 and A_nodosum_M_contig13550_1_1) or (A_nodosum_M_contig13550_2_1 and A_nodosum_M_contig145_19_2 and A_nodosum_M_contig5846_1_1 and A_nodosum_M_contig145_3_3 and A_nodosum_M_contig1896_1_2 and A_nodosum_M_contig145_14_1 and A_nodosum_M_contig13550_1_1) or (A_nodosum_M_contig1444_5_2) or (A_nodosum_M_contig1444_4_1) or (A_nodosum_M_contig24_84_1) or (A_nodosum_M_contig13550_2_1 and A_nodosum_M_contig145_19_2 and A_nodosum_M_contig5846_1_1 and A_nodosum_M_contig145_3_3 and A_nodosum_M_contig1896_1_2) | -
3-Indoleacetonitrile aminohydrolase | (indol-3-yl)acetonitrile + 2 H2O → ammonium + (indol-3-yl)acetate | cytosol | - | (A_nodosum_M_contig1428_11_2) or (A_nodosum_M_contig1877_7_2) | -
Indole-3-acetamide amidohydrolase | (indol-3-yl)acetamide + H2O → (indol-3-yl)acetate + ammonium | cytosol | - | (A_nodosum_M_contig312_16_4 and A_nodosum_M_contig828_8_2 and A_nodosum_M_contig828_11_3) or (A_nodosum_M_contig205_23_1) or (A_nodosum_M_contig2461_3_2) or (A_nodosum_M_contig480_28_2) | -
L-Tryptophan:2-oxoglutarate aminotransferase | L-tryptophan + 2-oxoglutarate ⇌ (indol-3-yl)pyruvate + L-glutamate | cytosol | - | (A_nodosum_M_contig488_4_2) or (A_nodosum_M_contig304_73_1) or (A_nodosum_M_contig568_18_4) or (A_nodosum_M_contig433_36_1) or (A_nodosum_M_contig56_54_2) | -
indole-3-pyruvate monooxygenase | dioxygen + H+ + (indol-3-yl)pyruvate + NADPH → (indol-3-yl)acetate + CO2 + NADP+ + H2O | cytosol | - | A_nodosum_M_contig377_14_2 | -

Genes: A_nodosum_M_contig4779_5_1, A_nodosum_M_contig787_21_1, A_nodosum_M_contig1444_4_1, A_nodosum_M_contig1444_5_2, A_nodosum_M_contig145_3_3, A_nodosum_M_contig145_14_1, A_nodosum_M_contig13550_1_1, A_nodosum_M_contig13550_2_1, A_nodosum_M_contig145_19_2, A_nodosum_M_contig5846_1_1, A_nodosum_M_contig1896_1_2, A_nodosum_M_contig24_84_1, A_nodosum_M_contig1428_11_2, A_nodosum_M_contig1877_7_2, A_nodosum_M_contig377_14_2, A_nodosum_M_contig312_16_4, A_nodosum_M_contig828_8_2, A_nodosum_M_contig828_11_3, A_nodosum_M_contig205_23_1, A_nodosum_M_contig2461_3_2, A_nodosum_M_contig480_28_2, A_nodosum_M_contig488_4_2, A_nodosum_M_contig304_73_1, A_nodosum_M_contig568_18_4, A_nodosum_M_contig433_36_1, A_nodosum_M_contig56_54_2

Subsystem: indole-3-acetate biosynthesis II